2489010.4 (emmamglass/ProbioticsAndWomensHealth): Metabolism of xenobiotics by cytochrome P450
Organism: Klebsiella africana
21 reactions and 30 genes.
The model file names no subsystems; reactions are grouped by the subsystem or pathway that their identifiers have in BiGG, VMH, KEGG or MetaCyc, so a group may be only a fragment of its pathway.
Gene identifiers with a prefix, such as kpv:KPNIH29_08740, appear to be sequence matches in KEGG and can belong to other species.

1. glutathione-S-transferase, EC 2.5.1.18
   GSH + 2,3-Epoxyaflatoxin B1 <=> Aflatoxin B1exo-8,9-epoxide-GSH  (cytosol)
   Genes: kpv:KPNIH29_08740 or sjp:SJA_C1-19860 or palh:B1H58_06770 or thk:CCZ27_17720 or hsi:BOX17_13615 or rei:IE4771_CH02449 or kqv:B8P98_25890 or hoh:Hoch_1299 or thi:THI_2919 or mrm:A7982_02346 or kqv:B8P98_12625 or kpp:A79E_0249 or noh:G5V57_32405 or reh:H16_B0522 or rso:RSc0992 or kqv:B8P98_08315 or noe:CLI64_17800

2. 1,1-Dichloroethylene-Epoxide:Glutathione S-(Chloroepoxyethyl)Transferase [2-(S-Glutathionyl)Acetyl-Chloride-Forming], EC 2.5.1.18
   2,2-Dichlorooxirane + GSH <=> 2-(S-Glutathionyl)acetyl chloride + Cl- + H+  (cytosol)
   Genes: kpv:KPNIH29_08740 or sjp:SJA_C1-19860 or palh:B1H58_06770 or thk:CCZ27_17720 or hsi:BOX17_13615 or rei:IE4771_CH02449 or kqv:B8P98_25890 or hoh:Hoch_1299 or thi:THI_2919 or mrm:A7982_02346 or kqv:B8P98_12625 or kpp:A79E_0249 or noh:G5V57_32405 or reh:H16_B0522 or rso:RSc0992 or kqv:B8P98_08315 or noe:CLI64_17800

3. Trichloroethene:Glutathione S-(1,2-Dichlorovinyl)Transferase, EC 2.5.1.18
   TCE + GSH <=> DCVG + H+ + Cl-  (cytosol)
   Genes: kpv:KPNIH29_08740 or sjp:SJA_C1-19860 or palh:B1H58_06770 or thk:CCZ27_17720 or hsi:BOX17_13615 or rei:IE4771_CH02449 or kqv:B8P98_25890 or hoh:Hoch_1299 or thi:THI_2919 or mrm:A7982_02346 or kqv:B8P98_12625 or kpp:A79E_0249 or noh:G5V57_32405 or reh:H16_B0522 or rso:RSc0992 or kqv:B8P98_08315 or noe:CLI64_17800

4. 2-(S-Glutathionyl)Acetyl-Chloride:Glutathione 2-(S-Glutathionyl)Acetyltransferase, EC 2.5.1.18
   GSH + 2-(S-Glutathionyl)acetyl chloride <=> 2-(S-Glutathionyl)acetyl glutathione + H+ + Cl-  (cytosol)
   Genes: kpv:KPNIH29_08740 or sjp:SJA_C1-19860 or palh:B1H58_06770 or thk:CCZ27_17720 or hsi:BOX17_13615 or rei:IE4771_CH02449 or kqv:B8P98_25890 or hoh:Hoch_1299 or thi:THI_2919 or mrm:A7982_02346 or kqv:B8P98_12625 or kpp:A79E_0249 or noh:G5V57_32405 or reh:H16_B0522 or rso:RSc0992 or kqv:B8P98_08315 or noe:CLI64_17800

5. Chloroacetyl-Chloride:Glutathione S-Chloroacetyltransferase, EC 2.5.1.18
   Chloroacetyl chloride + GSH <=> S-(2-Chloroacetyl)glutathione + H+ + Cl-  (cytosol)
   Genes: kpv:KPNIH29_08740 or sjp:SJA_C1-19860 or palh:B1H58_06770 or thk:CCZ27_17720 or hsi:BOX17_13615 or rei:IE4771_CH02449 or kqv:B8P98_25890 or hoh:Hoch_1299 or thi:THI_2919 or mrm:A7982_02346 or kqv:B8P98_12625 or kpp:A79E_0249 or noh:G5V57_32405 or reh:H16_B0522 or rso:RSc0992 or kqv:B8P98_08315 or noe:CLI64_17800

6. 1-Nitro-5-Hydroxy-6-Glutathionyl-5,6-Dihydronaphthalene Glutathione-Lyase (Epoxide-Forming), EC 2.5.1.18
   1-Nitronaphthalene-5,6-oxide + GSH <=> 1-Nitro-5-hydroxy-6-glutathionyl-5,6-dihydronaphthalene  (cytosol)
   Genes: kpv:KPNIH29_08740 or sjp:SJA_C1-19860 or palh:B1H58_06770 or thk:CCZ27_17720 or hsi:BOX17_13615 or rei:IE4771_CH02449 or kqv:B8P98_25890 or hoh:Hoch_1299 or thi:THI_2919 or mrm:A7982_02346 or kqv:B8P98_12625 or kpp:A79E_0249 or noh:G5V57_32405 or reh:H16_B0522 or rso:RSc0992 or kqv:B8P98_08315 or noe:CLI64_17800

7. 1-Nitro-7-Hydroxy-8-Glutathionyl-7,8-Dihydronaphthalene Glutathione-Lyase (Epoxide-Forming), EC 2.5.1.18
   1-Nitronaphthalene-7,8-oxide + GSH <=> 1-Nitro-7-hydroxy-8-glutathionyl-7,8-dihydronaphthalene  (cytosol)
   Genes: kpv:KPNIH29_08740 or sjp:SJA_C1-19860 or palh:B1H58_06770 or thk:CCZ27_17720 or hsi:BOX17_13615 or rei:IE4771_CH02449 or kqv:B8P98_25890 or hoh:Hoch_1299 or thi:THI_2919 or mrm:A7982_02346 or kqv:B8P98_12625 or kpp:A79E_0249 or noh:G5V57_32405 or reh:H16_B0522 or rso:RSc0992 or kqv:B8P98_08315 or noe:CLI64_17800

8. 2,3-Dihydro-2-S-Glutathionyl-3-Hydroxy Bromobenzene Glutathione-Lyase (Epoxide-Forming), EC 2.5.1.18
   Bromobenzene-2,3-oxide + GSH <=> 2,3-Dihydro-2-S-glutathionyl-3-hydroxy bromobenzene  (cytosol)
   Genes: kpv:KPNIH29_08740 or sjp:SJA_C1-19860 or palh:B1H58_06770 or thk:CCZ27_17720 or hsi:BOX17_13615 or rei:IE4771_CH02449 or kqv:B8P98_25890 or hoh:Hoch_1299 or thi:THI_2919 or mrm:A7982_02346 or kqv:B8P98_12625 or kpp:A79E_0249 or noh:G5V57_32405 or reh:H16_B0522 or rso:RSc0992 or kqv:B8P98_08315 or noe:CLI64_17800

9. 7,8-dihydro-7-hydroxy-8-S-glutathionyl-benzo[a]pyrene hydrolase, EC 2.5.1.18
   Benzo[a]pyrene-cis-7,8-dihydrodiol + GSH <=> 7,8-Dihydro-7-hydroxy-8-S-glutathionyl-benzo[a]pyrene + H2O  (cytosol)
   Genes: kpv:KPNIH29_08740 or sjp:SJA_C1-19860 or palh:B1H58_06770 or thk:CCZ27_17720 or hsi:BOX17_13615 or rei:IE4771_CH02449 or kqv:B8P98_25890 or hoh:Hoch_1299 or thi:THI_2919 or mrm:A7982_02346 or kqv:B8P98_12625 or kpp:A79E_0249 or noh:G5V57_32405 or reh:H16_B0522 or rso:RSc0992 or kqv:B8P98_08315 or noe:CLI64_17800

10. (1S)-Hydroxy-(2S)-Glutathionyl-1,2-Dihydronaphthalene Glutathione-Lyase (Epoxide-Forming), EC 2.5.1.18
   (1S,2R)-Naphthalene epoxide + GSH <=> (1S)-Hydroxy-(2S)-glutathionyl-1,2-dihydronaphthalene  (cytosol)
   Genes: kpv:KPNIH29_08740 or sjp:SJA_C1-19860 or palh:B1H58_06770 or thk:CCZ27_17720 or hsi:BOX17_13615 or rei:IE4771_CH02449 or kqv:B8P98_25890 or hoh:Hoch_1299 or thi:THI_2919 or mrm:A7982_02346 or kqv:B8P98_12625 or kpp:A79E_0249 or noh:G5V57_32405 or reh:H16_B0522 or rso:RSc0992 or kqv:B8P98_08315 or noe:CLI64_17800

11. S-(2,2-Dichloro-1-Hydroxy)Ethyl-Glutathione 2,2-Dichloroacetaldehyde-Lyase (Glutathione-Forming), EC 2.5.1.18
   2,2-Dichloroacetaldehyde + GSH <=> S-(2,2-Dichloro-1-hydroxy)ethyl glutathione  (cytosol)
   Genes: kpv:KPNIH29_08740 or sjp:SJA_C1-19860 or palh:B1H58_06770 or thk:CCZ27_17720 or hsi:BOX17_13615 or rei:IE4771_CH02449 or kqv:B8P98_25890 or hoh:Hoch_1299 or thi:THI_2919 or mrm:A7982_02346 or kqv:B8P98_12625 or kpp:A79E_0249 or noh:G5V57_32405 or reh:H16_B0522 or rso:RSc0992 or kqv:B8P98_08315 or noe:CLI64_17800

12. 4,5-Dihydro-4-Hydroxy-5-S-Glutathionyl-Benzo[A]Pyrene Glutathione-Lyase (Epoxide-Forming), EC 2.5.1.18
   Benzo[a]pyrene-4,5-oxide + GSH <=> 4,5-Dihydro-4-hydroxy-5-S-glutathionyl-benzo[a]pyrene  (cytosol)
   Genes: kpv:KPNIH29_08740 or sjp:SJA_C1-19860 or palh:B1H58_06770 or thk:CCZ27_17720 or hsi:BOX17_13615 or rei:IE4771_CH02449 or kqv:B8P98_25890 or hoh:Hoch_1299 or thi:THI_2919 or mrm:A7982_02346 or kqv:B8P98_12625 or kpp:A79E_0249 or noh:G5V57_32405 or reh:H16_B0522 or rso:RSc0992 or kqv:B8P98_08315 or noe:CLI64_17800

13. 2-Bromoacetaldehyde:Glutathione S-(Formylmethyl)Transferase, EC 2.5.1.18
   2-Bromoacetaldehyde + GSH <=> HBr + S-(Formylmethyl)glutathione + H+  (cytosol)
   Genes: kpv:KPNIH29_08740 or sjp:SJA_C1-19860 or palh:B1H58_06770 or thk:CCZ27_17720 or hsi:BOX17_13615 or rei:IE4771_CH02449 or kqv:B8P98_25890 or hoh:Hoch_1299 or thi:THI_2919 or mrm:A7982_02346 or kqv:B8P98_12625 or kpp:A79E_0249 or noh:G5V57_32405 or reh:H16_B0522 or rso:RSc0992 or kqv:B8P98_08315 or noe:CLI64_17800

14. 1,2-Dibromoethane:Glutathione Ethylenetransferase, EC 2.5.1.18
   1,2-Dibromoethane + GSH <=> Glutathione episulfonium ion + H+ + 2 HBr  (cytosol)
   Genes: kpv:KPNIH29_08740 or sjp:SJA_C1-19860 or palh:B1H58_06770 or thk:CCZ27_17720 or hsi:BOX17_13615 or rei:IE4771_CH02449 or kqv:B8P98_25890 or hoh:Hoch_1299 or thi:THI_2919 or mrm:A7982_02346 or kqv:B8P98_12625 or kpp:A79E_0249 or noh:G5V57_32405 or reh:H16_B0522 or rso:RSc0992 or kqv:B8P98_08315 or noe:CLI64_17800

15. (1R)-Glutathionyl-(2R)-Hydroxy-1,2-Dihydronaphthalene Glutathione-Lyase (Epoxide-Forming), EC 2.5.1.18
   GSH + (1S,2R)-Naphthalene epoxide <=> (1R)-Glutathionyl-(2R)-hydroxy-1,2-dihydronaphthalene  (cytosol)
   Genes: kpv:KPNIH29_08740 or sjp:SJA_C1-19860 or palh:B1H58_06770 or thk:CCZ27_17720 or hsi:BOX17_13615 or rei:IE4771_CH02449 or kqv:B8P98_25890 or hoh:Hoch_1299 or thi:THI_2919 or mrm:A7982_02346 or kqv:B8P98_12625 or kpp:A79E_0249 or noh:G5V57_32405 or reh:H16_B0522 or rso:RSc0992 or kqv:B8P98_08315 or noe:CLI64_17800

16. 3,4-Dihydro-3-Hydroxy-4-S-Glutathionyl Bromobenzene Glutathione-Lyase (Epoxide-Forming), EC 2.5.1.18
   Bromobenzene-3,4-oxide + GSH <=> 3,4-Dihydro-3-hydroxy-4-S-glutathionyl bromobenzene  (cytosol)
   Genes: kpv:KPNIH29_08740 or sjp:SJA_C1-19860 or palh:B1H58_06770 or thk:CCZ27_17720 or hsi:BOX17_13615 or rei:IE4771_CH02449 or kqv:B8P98_25890 or hoh:Hoch_1299 or thi:THI_2919 or mrm:A7982_02346 or kqv:B8P98_12625 or kpp:A79E_0249 or noh:G5V57_32405 or reh:H16_B0522 or rso:RSc0992 or kqv:B8P98_08315 or noe:CLI64_17800

17. 1-Nitro-5-Glutathionyl-6-Hydroxy-5,6-Dihydronaphthalene Glutathione-Lyase (Epoxide-Forming), EC 2.5.1.18
   GSH + 1-Nitronaphthalene-5,6-oxide <=> 1-Nitro-5-glutathionyl-6-hydroxy-5,6-dihydronaphthalene  (cytosol)
   Genes: kpv:KPNIH29_08740 or sjp:SJA_C1-19860 or palh:B1H58_06770 or thk:CCZ27_17720 or hsi:BOX17_13615 or rei:IE4771_CH02449 or kqv:B8P98_25890 or hoh:Hoch_1299 or thi:THI_2919 or mrm:A7982_02346 or kqv:B8P98_12625 or kpp:A79E_0249 or noh:G5V57_32405 or reh:H16_B0522 or rso:RSc0992 or kqv:B8P98_08315 or noe:CLI64_17800

18. (1R)-Hydroxy-(2R)-Glutathionyl-1,2-Dihydronaphthalene Glutathione-Lyase (Epoxide-Forming), EC 2.5.1.18
   (1R,2S)-Naphthalene epoxide + GSH <=> (1R)-Hydroxy-(2R)-glutathionyl-1,2-dihydronaphthalene  (cytosol)
   Genes: kpv:KPNIH29_08740 or sjp:SJA_C1-19860 or palh:B1H58_06770 or thk:CCZ27_17720 or hsi:BOX17_13615 or rei:IE4771_CH02449 or kqv:B8P98_25890 or hoh:Hoch_1299 or thi:THI_2919 or mrm:A7982_02346 or kqv:B8P98_12625 or kpp:A79E_0249 or noh:G5V57_32405 or reh:H16_B0522 or rso:RSc0992 or kqv:B8P98_08315 or noe:CLI64_17800

19. 1-Nitro-7-Glutathionyl-8-Hydroxy-7,8-Dihydronaphthalene Glutathione-Lyase (Epoxide-Forming), EC 2.5.1.18
   GSH + 1-Nitronaphthalene-7,8-oxide <=> 1-Nitro-7-glutathionyl-8-hydroxy-7,8-dihydronaphthalene  (cytosol)
   Genes: kpv:KPNIH29_08740 or sjp:SJA_C1-19860 or palh:B1H58_06770 or thk:CCZ27_17720 or hsi:BOX17_13615 or rei:IE4771_CH02449 or kqv:B8P98_25890 or hoh:Hoch_1299 or thi:THI_2919 or mrm:A7982_02346 or kqv:B8P98_12625 or kpp:A79E_0249 or noh:G5V57_32405 or reh:H16_B0522 or rso:RSc0992 or kqv:B8P98_08315 or noe:CLI64_17800

20. Trichloroethanol:NAD+ oxidoreductase, EC 1.1.1.1
   Chloral hydrate + NADH + H+ <=> Trichloroethanol + H2O + NAD  (cytosol)
   Genes: trb:HB776_05105 or kqv:B8P98_27300 or hya:HY04AAS1_1631 or rpb:RPB_0946 or nen:NCHU2750_03280 or paj:PAJ_1939 or reh:H16_B1699 or kpn:KPN_01853 or ecln:ECNIH4_16820 or brh:RBRH_00012 or fla:SY85_15740 or kqv:B8P98_12725

21. Chloral:NAD(P)+ oxidoreductase, EC 1.2.1.5
   NAD + Chloral hydrate => Trichloroacetate + NADH + 2 H+  (cytosol)
   Genes: rha:RHA1_ro01724

Genes: kpv:KPNIH29_08740, sjp:SJA_C1-19860, palh:B1H58_06770, thk:CCZ27_17720, hsi:BOX17_13615, rei:IE4771_CH02449, kqv:B8P98_25890, hoh:Hoch_1299, thi:THI_2919, mrm:A7982_02346, kqv:B8P98_12625, kpp:A79E_0249, noh:G5V57_32405, reh:H16_B0522, rso:RSc0992, kqv:B8P98_08315, noe:CLI64_17800, trb:HB776_05105, kqv:B8P98_27300, hya:HY04AAS1_1631, rpb:RPB_0946, nen:NCHU2750_03280, paj:PAJ_1939, reh:H16_B1699, kpn:KPN_01853, ecln:ECNIH4_16820, brh:RBRH_00012, fla:SY85_15740, kqv:B8P98_12725, rha:RHA1_ro01724